# Cyanoamino acid metabolism - Shewanella halifaxensis
KEGG pathway shl00460
Organism: Shewanella halifaxensis (Prokaryotes > Bacteria > other Gammaproteobacteria > Shewanella)
Projected from a reference pathway through KEGG orthologs, so not all of it need apply to this organism.
Class: Metabolism > Metabolism of other amino acids

Reactions:
alpha-Aminopropiononitrile => Alanine. alpha-Aminopropiononitrile + 2 H2O <=> Alanine + Ammonia (R03542, EC 3.5.5.1). Catalysed by nitrilase: Shal_2959.
gamma-Amino-gamma-cyanobutanoate => Glutamate. gamma-Amino-gamma-cyanobutanoate + 2 H2O <=> Glutamate + Ammonia (R01887, EC 3.5.5.1). Catalysed by nitrilase: Shal_2959.
L-Asparagine => L-Aspartate. L-Asparagine + H2O <=> L-Aspartate + Ammonia (R00485, EC 3.5.1.1). Catalysed by L-asparaginase: Shal_2028; L-asparaginase / beta-aspartyl-peptidase: Shal_1845.
3-Cyano-L-alanine => gamma-Glutamyl-beta-cyanoalanine. 3-Cyano-L-alanine + L-Glutamate <=> gamma-Glutamyl-beta-cyanoalanine + H2O (R03970, EC 2.3.2.2). Catalysed by gamma-glutamyltranspeptidase / glutathione hydrolase: Shal_2420.
3-Aminopropiononitrile => gamma-Glutamyl-beta-aminopropiononitrile. 3-Aminopropiononitrile + L-Glutamate <=> gamma-Glutamyl-beta-aminopropiononitrile + H2O (R03971, EC 2.3.2.2). Catalysed by gamma-glutamyltranspeptidase / glutathione hydrolase: Shal_2420.
Dhurrin => (S)-4-Hydroxymandelonitrile. Dhurrin + H2O <=> (S)-4-Hydroxymandelonitrile + beta-D-Glucose (R10035, EC 3.2.1.21). Catalysed by beta-glucosidase: Shal_1522.
Glycine <=> L-Serine. 5,10-Methylenetetrahydrofolate + Glycine + H2O <=> Tetrahydrofolate + L-Serine (R00945, EC 2.1.2.1). Catalysed by glycine hydroxymethyltransferase: Shal_1203.
Prunasin => Mandelonitrile. Prunasin + H2O <=> Mandelonitrile + D-Glucose (R02558, EC 3.2.1.21). Catalysed by beta-glucosidase: Shal_1522.
Amygdalin => Prunasin. Prunasin + D-Glucose <=> Amygdalin + H2O (R02985, EC 3.2.1.21). Catalysed by beta-glucosidase: Shal_1522.
Lotaustralin => (2R)-2-Hydroxy-2-methylbutanenitrile. Lotaustralin + H2O <=> (2R)-2-Hydroxy-2-methylbutanenitrile + beta-D-Glucose (R10039, EC 3.2.1.21). Catalysed by beta-glucosidase: Shal_1522.
Linamarin => Acetone cyanohydrin. Linamarin + H2O <=> Acetone cyanohydrin + beta-D-Glucose (R10040, EC 3.2.1.21). Catalysed by beta-glucosidase: Shal_1522.
